EMBL GEMs Streptomyces nodosus ATCC 14899: Cellulose Metabolism
Organism: Streptomyces nodosus ATCC 14899
3 reactions and 1 gene.
The model file names no subsystems; reactions are grouped by the subsystem or pathway that their identifiers have in BiGG, VMH, KEGG or MetaCyc, so a group may be only a fragment of its pathway.

- H2O + Cellulose (n=4 repeating units) => 2 Cellobiose in the cytosol. Celluase, no gene assigned.
- 2 H2O + Cellulose (n=6 repeating units) => 3 Cellobiose in the cytosol. Celluase, no gene assigned.
- 124 H2O + Celluose (n=500 repeating units, beta-1,4 glc) => 125 Cellulose (n=4 repeating units) in the extracellular space. Endoglucanase (beta-1,4 glc) (extracellular), encoded by CP978_RS27430.